Pyrimidine biosynthesis in Lonsdalea britannica 477

Genome GCF_003515985.1 (Gammaproteobacteria); 10 of 10 orthologous groups present.

- PyrB, Asparta (COG0540; Hte carbamoyltransferase, catalytic subunit): CKQ53_RS07045 (WP_085650998.1, 311 aa)
- PyrC, Dihydroorotase (COG0418; EC 3.5.2.3): CKQ53_RS12250 (WP_094117966.1, 347 aa)
  (S)-dihydroorotate + H2O = N-carbamoyl-L-aspartate + H(+)
- AllB, Dihydroorotase (COG0044; EC 3.5.2.3): CKQ53_RS05580 (WP_118894757.1, 483 aa), CKQ53_RS16535 (WP_094117444.1, 466 aa)
  (S)-dihydroorotate + H2O = N-carbamoyl-L-aspartate + H(+)
- PyrD, Dihydroorotate dehydrogenase (COG0167; EC 1.3.5.2): CKQ53_RS05575 (WP_094117911.1, 437 aa), CKQ53_RS12500 (WP_094117985.1, 335 aa), CKQ53_RS16525 (WP_094117446.1, 1035 aa)
  (S)-dihydroorotate + a quinone = orotate + a quinol
- PyrE, Orotate phosphoribosyltransferase (COG0461; EC 2.4.2.10): CKQ53_RS05870 (WP_085650749.1, 213 aa)
  orotidine 5'-phosphate + diphosphate = orotate + 5-phospho-alpha-D-ribose 1-diphosphate
- PyrF, Orotidine-5'-phosphate decarboxylase (COG0284; EC 4.1.1.23): CKQ53_RS12905 (WP_094118020.1, 243 aa)
  orotidine 5'-phosphate + H(+) = UMP + CO2
- Adk, Adenylate kinase (COG0563; EC 2.7.4.3): CKQ53_RS09950 (WP_094117620.1, 214 aa)
  AMP + ATP = 2 ADP
- PyrH, Uridylate kinase (COG0528; EC 2.7.4.22): CKQ53_RS09260 (WP_026738761.1, 243 aa)
  UMP + ATP = UDP + ADP
- Ndk, Nucleoside diphosphate kinase (COG0105; EC 2.7.4.6): CKQ53_RS17840 (WP_085653565.1, 143 aa)
  (1) a ribonucleoside 5'-diphosphate + ATP = a ribonucleoside 5'-triphosphate + ADP. (2) a 2'-deoxyribonucleoside 5'-diphosphate + ATP = a 2'-deoxyribonucleoside 5'-triphosphate + ADP
- PyrG, CTP synthase (UTP-ammonia lyase) (COG0504; EC 6.3.4.2): CKQ53_RS01845 (WP_085653752.1, 545 aa)
  UTP + L-glutamine + ATP + H2O = CTP + L-glutamate + ADP + phosphate + 2 H(+)
